Organism: Chara braunii
Source: MapMan bin assignment (PLAZA 5.0)

Component E1 (2):
CBR_g23813, CBR_g40492

Component E2 (1):
CBR_g40253

Dihydrolipoamide component E3 (2):
CBR_g50308, CBR_g32221

MapMan bin: Cellular respiration > tricarboxylic acid cycle > 2-oxoglutarate dehydrogenase complex
Identifier: 2.3.4
Parent bin: Cellular respiration > tricarboxylic acid cycle
Child terms with annotated genes: Cellular respiration > tricarboxylic acid cycle > 2-oxoglutarate dehydrogenase complex > component E1 (2); Cellular respiration > tricarboxylic acid cycle > 2-oxoglutarate dehydrogenase complex > component E2 (1); Cellular respiration > tricarboxylic acid cycle > 2-oxoglutarate dehydrogenase complex > dihydrolipoamide dehydrogenase component E3 (2)
